Reactions with no subsystem in Kluyveromyces lactis (part 16 of 17)
Subsystem of ecModel (Yeast-Species-GEMs, ec_Kluyveromyces_lactis_GEM), a genome-scale metabolic model of Kluyveromyces lactis. It holds 3409 reactions and 647 genes.

reaction | equation | compartment | EC | gene rule | PMID
r_3722: ergosteryl oleate transport, ER membrane-lipid particle | ergosteryl oleate [endoplasmic reticulum membrane] → ergosteryl oleate [lipid particle] | several | - | - | -
r_3722_REV: ergosteryl oleate transport, ER membrane-lipid particle (reversible) | ergosteryl oleate [lipid particle] → ergosteryl oleate [endoplasmic reticulum membrane] | several | - | - | -
r_3723: episteryl palmitoleate transport, ER membrane-lipid particle | episteryl palmitoleate [endoplasmic reticulum membrane] → episteryl palmitoleate [lipid particle] | several | - | - | -
r_3723_REV: episteryl palmitoleate transport, ER membrane-lipid particle (reversible) | episteryl palmitoleate [lipid particle] → episteryl palmitoleate [endoplasmic reticulum membrane] | several | - | - | -
r_3724: episteryl oleate transport, ER membrane-lipid particle | episteryl oleate [endoplasmic reticulum membrane] → episteryl oleate [lipid particle] | several | - | - | -
r_3724_REV: episteryl oleate transport, ER membrane-lipid particle (reversible) | episteryl oleate [lipid particle] → episteryl oleate [endoplasmic reticulum membrane] | several | - | - | -
r_3725: fecosteryl palmitoleate transport, ER membrane-lipid particle | fecosteryl palmitoleate [endoplasmic reticulum membrane] → fecosteryl palmitoleate [lipid particle] | several | - | - | -
r_3725_REV: fecosteryl palmitoleate transport, ER membrane-lipid particle (reversible) | fecosteryl palmitoleate [lipid particle] → fecosteryl palmitoleate [endoplasmic reticulum membrane] | several | - | - | -
r_3726: fecosteryl oleate transport, ER membrane-lipid particle | fecosteryl oleate [endoplasmic reticulum membrane] → fecosteryl oleate [lipid particle] | several | - | - | -
r_3726_REV: fecosteryl oleate transport, ER membrane-lipid particle (reversible) | fecosteryl oleate [lipid particle] → fecosteryl oleate [endoplasmic reticulum membrane] | several | - | - | -
r_3727: lanosteryl palmitoleate transport, ER membrane-lipid particle | lanosteryl palmitoleate [endoplasmic reticulum membrane] → lanosteryl palmitoleate [lipid particle] | several | - | - | -
r_3727_REV: lanosteryl palmitoleate transport, ER membrane-lipid particle (reversible) | lanosteryl palmitoleate [lipid particle] → lanosteryl palmitoleate [endoplasmic reticulum membrane] | several | - | - | -
r_3728: lanosteryl oleate transport, ER membrane-lipid particle | lanosteryl oleate [endoplasmic reticulum membrane] → lanosteryl oleate [lipid particle] | several | - | - | -
r_3728_REV: lanosteryl oleate transport, ER membrane-lipid particle (reversible) | lanosteryl oleate [lipid particle] → lanosteryl oleate [endoplasmic reticulum membrane] | several | - | - | -
r_3729: zymosteryl palmitoleate transport, ER membrane-lipid particle | zymosteryl palmitoleate [endoplasmic reticulum membrane] → zymosteryl palmitoleate [lipid particle] | several | - | - | -
r_3729_REV: zymosteryl palmitoleate transport, ER membrane-lipid particle (reversible) | zymosteryl palmitoleate [lipid particle] → zymosteryl palmitoleate [endoplasmic reticulum membrane] | several | - | - | -
r_3927: zymosteryl palmitoleate transport, ER membrane-cell envelope | zymosteryl palmitoleate [endoplasmic reticulum membrane] → zymosteryl palmitoleate [cell envelope] | several | - | - | -
r_3927_REV: zymosteryl palmitoleate transport, ER membrane-cell envelope (reversible) | zymosteryl palmitoleate [cell envelope] → zymosteryl palmitoleate [endoplasmic reticulum membrane] | several | - | - | -
r_3730: zymosteryl oleate transport, ER membrane-lipid particle | zymosteryl oleate [endoplasmic reticulum membrane] → zymosteryl oleate [lipid particle] | several | - | - | -
r_3730_REV: zymosteryl oleate transport, ER membrane-lipid particle (reversible) | zymosteryl oleate [lipid particle] → zymosteryl oleate [endoplasmic reticulum membrane] | several | - | - | -
r_3928: zymosteryl oleate transport, ER membrane-cell envelope | zymosteryl oleate [endoplasmic reticulum membrane] → zymosteryl oleate [cell envelope] | several | - | - | -
r_3928_REV: zymosteryl oleate transport, ER membrane-cell envelope (reversible) | zymosteryl oleate [cell envelope] → zymosteryl oleate [endoplasmic reticulum membrane] | several | - | - | -
r_3739: phosphatidylethanolamine (1-16:0, 2-16:1) transport, ER membrane-lipid particle | phosphatidylethanolamine (1-16:0, 2-16:1) [endoplasmic reticulum membrane] → phosphatidylethanolamine (1-16:0, 2-16:1) [lipid particle] | several | - | - | -
r_3739_REV: phosphatidylethanolamine (1-16:0, 2-16:1) transport, ER membrane-lipid particle (reversible) | phosphatidylethanolamine (1-16:0, 2-16:1) [lipid particle] → phosphatidylethanolamine (1-16:0, 2-16:1) [endoplasmic reticulum membrane] | several | - | - | -
r_3885: phosphatidylethanolamine (1-16:0, 2-16:1) transport, ER membrane-cell envelope | phosphatidylethanolamine (1-16:0, 2-16:1) [endoplasmic reticulum membrane] → phosphatidylethanolamine (1-16:0, 2-16:1) [cell envelope] | several | - | DRS2 | -
r_3885_REV: phosphatidylethanolamine (1-16:0, 2-16:1) transport, ER membrane-cell envelope (reversible) | phosphatidylethanolamine (1-16:0, 2-16:1) [cell envelope] → phosphatidylethanolamine (1-16:0, 2-16:1) [endoplasmic reticulum membrane] | several | - | DRS2 | -
r_3773_REV: phosphatidylethanolamine (1-16:0, 2-16:1) transport, mitochondrial membrane-ER membrane (reversible) | phosphatidylethanolamine (1-16:0, 2-16:1) [endoplasmic reticulum membrane] → phosphatidylethanolamine (1-16:0, 2-16:1) [mitochondrial membrane] | several | - | - | -
r_3773: phosphatidylethanolamine (1-16:0, 2-16:1) transport, mitochondrial membrane-ER membrane | phosphatidylethanolamine (1-16:0, 2-16:1) [mitochondrial membrane] → phosphatidylethanolamine (1-16:0, 2-16:1) [endoplasmic reticulum membrane] | several | - | - | -
r_3821_REV: phosphatidylethanolamine (1-16:0, 2-16:1) transport, Golgi membrane-ER membrane (reversible) | phosphatidylethanolamine (1-16:0, 2-16:1) [endoplasmic reticulum membrane] → phosphatidylethanolamine (1-16:0, 2-16:1) [Golgi membrane] | several | - | DRS2 | -
r_3821: phosphatidylethanolamine (1-16:0, 2-16:1) transport, Golgi membrane-ER membrane | phosphatidylethanolamine (1-16:0, 2-16:1) [Golgi membrane] → phosphatidylethanolamine (1-16:0, 2-16:1) [endoplasmic reticulum membrane] | several | - | DRS2 | -
r_3853_REV: phosphatidylethanolamine (1-16:0, 2-16:1) transport, vacuolar membrane-ER membrane (reversible) | phosphatidylethanolamine (1-16:0, 2-16:1) [endoplasmic reticulum membrane] → phosphatidylethanolamine (1-16:0, 2-16:1) [vacuolar membrane] | several | - | - | -
r_3853: phosphatidylethanolamine (1-16:0, 2-16:1) transport, vacuolar membrane-ER membrane | phosphatidylethanolamine (1-16:0, 2-16:1) [vacuolar membrane] → phosphatidylethanolamine (1-16:0, 2-16:1) [endoplasmic reticulum membrane] | several | - | - | -
r_3740: phosphatidylethanolamine (1-16:1, 2-16:1) transport, ER membrane-lipid particle | phosphatidylethanolamine (1-16:1, 2-16:1) [endoplasmic reticulum membrane] → phosphatidylethanolamine (1-16:1, 2-16:1) [lipid particle] | several | - | - | -
r_3740_REV: phosphatidylethanolamine (1-16:1, 2-16:1) transport, ER membrane-lipid particle (reversible) | phosphatidylethanolamine (1-16:1, 2-16:1) [lipid particle] → phosphatidylethanolamine (1-16:1, 2-16:1) [endoplasmic reticulum membrane] | several | - | - | -
r_3886: phosphatidylethanolamine (1-16:1, 2-16:1) transport, ER membrane-cell envelope | phosphatidylethanolamine (1-16:1, 2-16:1) [endoplasmic reticulum membrane] → phosphatidylethanolamine (1-16:1, 2-16:1) [cell envelope] | several | - | DRS2 | -
r_3886_REV: phosphatidylethanolamine (1-16:1, 2-16:1) transport, ER membrane-cell envelope (reversible) | phosphatidylethanolamine (1-16:1, 2-16:1) [cell envelope] → phosphatidylethanolamine (1-16:1, 2-16:1) [endoplasmic reticulum membrane] | several | - | DRS2 | -
r_3774_REV: phosphatidylethanolamine (1-16:1, 2-16:1) transport, mitochondrial membrane-ER membrane (reversible) | phosphatidylethanolamine (1-16:1, 2-16:1) [endoplasmic reticulum membrane] → phosphatidylethanolamine (1-16:1, 2-16:1) [mitochondrial membrane] | several | - | - | -
r_3774: phosphatidylethanolamine (1-16:1, 2-16:1) transport, mitochondrial membrane-ER membrane | phosphatidylethanolamine (1-16:1, 2-16:1) [mitochondrial membrane] → phosphatidylethanolamine (1-16:1, 2-16:1) [endoplasmic reticulum membrane] | several | - | - | -
r_3822_REV: phosphatidylethanolamine (1-16:1, 2-16:1) transport, Golgi membrane-ER membrane (reversible) | phosphatidylethanolamine (1-16:1, 2-16:1) [endoplasmic reticulum membrane] → phosphatidylethanolamine (1-16:1, 2-16:1) [Golgi membrane] | several | - | DRS2 | -
r_3822: phosphatidylethanolamine (1-16:1, 2-16:1) transport, Golgi membrane-ER membrane | phosphatidylethanolamine (1-16:1, 2-16:1) [Golgi membrane] → phosphatidylethanolamine (1-16:1, 2-16:1) [endoplasmic reticulum membrane] | several | - | DRS2 | -
r_3854_REV: phosphatidylethanolamine (1-16:1, 2-16:1) transport, vacuolar membrane-ER membrane (reversible) | phosphatidylethanolamine (1-16:1, 2-16:1) [endoplasmic reticulum membrane] → phosphatidylethanolamine (1-16:1, 2-16:1) [vacuolar membrane] | several | - | - | -
r_3854: phosphatidylethanolamine (1-16:1, 2-16:1) transport, vacuolar membrane-ER membrane | phosphatidylethanolamine (1-16:1, 2-16:1) [vacuolar membrane] → phosphatidylethanolamine (1-16:1, 2-16:1) [endoplasmic reticulum membrane] | several | - | - | -
r_3741: phosphatidylethanolamine (1-18:0, 2-16:1) transport, ER membrane-lipid particle | phosphatidylethanolamine (1-18:0, 2-16:1) [endoplasmic reticulum membrane] → phosphatidylethanolamine (1-18:0, 2-16:1) [lipid particle] | several | - | - | -
r_3741_REV: phosphatidylethanolamine (1-18:0, 2-16:1) transport, ER membrane-lipid particle (reversible) | phosphatidylethanolamine (1-18:0, 2-16:1) [lipid particle] → phosphatidylethanolamine (1-18:0, 2-16:1) [endoplasmic reticulum membrane] | several | - | - | -
r_3887: phosphatidylethanolamine (1-18:0, 2-16:1) transport, ER membrane-cell envelope | phosphatidylethanolamine (1-18:0, 2-16:1) [endoplasmic reticulum membrane] → phosphatidylethanolamine (1-18:0, 2-16:1) [cell envelope] | several | - | DRS2 | -
r_3887_REV: phosphatidylethanolamine (1-18:0, 2-16:1) transport, ER membrane-cell envelope (reversible) | phosphatidylethanolamine (1-18:0, 2-16:1) [cell envelope] → phosphatidylethanolamine (1-18:0, 2-16:1) [endoplasmic reticulum membrane] | several | - | DRS2 | -
r_3775_REV: phosphatidylethanolamine (1-18:0, 2-16:1) transport, mitochondrial membrane-ER membrane (reversible) | phosphatidylethanolamine (1-18:0, 2-16:1) [endoplasmic reticulum membrane] → phosphatidylethanolamine (1-18:0, 2-16:1) [mitochondrial membrane] | several | - | - | -
r_3775: phosphatidylethanolamine (1-18:0, 2-16:1) transport, mitochondrial membrane-ER membrane | phosphatidylethanolamine (1-18:0, 2-16:1) [mitochondrial membrane] → phosphatidylethanolamine (1-18:0, 2-16:1) [endoplasmic reticulum membrane] | several | - | - | -
r_3823_REV: phosphatidylethanolamine (1-18:0, 2-16:1) transport, Golgi membrane-ER membrane (reversible) | phosphatidylethanolamine (1-18:0, 2-16:1) [endoplasmic reticulum membrane] → phosphatidylethanolamine (1-18:0, 2-16:1) [Golgi membrane] | several | - | DRS2 | -
r_3823: phosphatidylethanolamine (1-18:0, 2-16:1) transport, Golgi membrane-ER membrane | phosphatidylethanolamine (1-18:0, 2-16:1) [Golgi membrane] → phosphatidylethanolamine (1-18:0, 2-16:1) [endoplasmic reticulum membrane] | several | - | DRS2 | -
r_3855_REV: phosphatidylethanolamine (1-18:0, 2-16:1) transport, vacuolar membrane-ER membrane (reversible) | phosphatidylethanolamine (1-18:0, 2-16:1) [endoplasmic reticulum membrane] → phosphatidylethanolamine (1-18:0, 2-16:1) [vacuolar membrane] | several | - | - | -
r_3855: phosphatidylethanolamine (1-18:0, 2-16:1) transport, vacuolar membrane-ER membrane | phosphatidylethanolamine (1-18:0, 2-16:1) [vacuolar membrane] → phosphatidylethanolamine (1-18:0, 2-16:1) [endoplasmic reticulum membrane] | several | - | - | -
r_3742: phosphatidylethanolamine (1-18:1, 2-16:1) transport, ER membrane-lipid particle | phosphatidylethanolamine (1-18:1, 2-16:1) [endoplasmic reticulum membrane] → phosphatidylethanolamine (1-18:1, 2-16:1) [lipid particle] | several | - | - | -
r_3742_REV: phosphatidylethanolamine (1-18:1, 2-16:1) transport, ER membrane-lipid particle (reversible) | phosphatidylethanolamine (1-18:1, 2-16:1) [lipid particle] → phosphatidylethanolamine (1-18:1, 2-16:1) [endoplasmic reticulum membrane] | several | - | - | -
r_3888: phosphatidylethanolamine (1-18:1, 2-16:1) transport, ER membrane-cell envelope | phosphatidylethanolamine (1-18:1, 2-16:1) [endoplasmic reticulum membrane] → phosphatidylethanolamine (1-18:1, 2-16:1) [cell envelope] | several | - | DRS2 | -
r_3888_REV: phosphatidylethanolamine (1-18:1, 2-16:1) transport, ER membrane-cell envelope (reversible) | phosphatidylethanolamine (1-18:1, 2-16:1) [cell envelope] → phosphatidylethanolamine (1-18:1, 2-16:1) [endoplasmic reticulum membrane] | several | - | DRS2 | -
r_3776_REV: phosphatidylethanolamine (1-18:1, 2-16:1) transport, mitochondrial membrane-ER membrane (reversible) | phosphatidylethanolamine (1-18:1, 2-16:1) [endoplasmic reticulum membrane] → phosphatidylethanolamine (1-18:1, 2-16:1) [mitochondrial membrane] | several | - | - | -
r_3776: phosphatidylethanolamine (1-18:1, 2-16:1) transport, mitochondrial membrane-ER membrane | phosphatidylethanolamine (1-18:1, 2-16:1) [mitochondrial membrane] → phosphatidylethanolamine (1-18:1, 2-16:1) [endoplasmic reticulum membrane] | several | - | - | -
r_3824_REV: phosphatidylethanolamine (1-18:1, 2-16:1) transport, Golgi membrane-ER membrane (reversible) | phosphatidylethanolamine (1-18:1, 2-16:1) [endoplasmic reticulum membrane] → phosphatidylethanolamine (1-18:1, 2-16:1) [Golgi membrane] | several | - | DRS2 | -
r_3824: phosphatidylethanolamine (1-18:1, 2-16:1) transport, Golgi membrane-ER membrane | phosphatidylethanolamine (1-18:1, 2-16:1) [Golgi membrane] → phosphatidylethanolamine (1-18:1, 2-16:1) [endoplasmic reticulum membrane] | several | - | DRS2 | -
r_3856_REV: phosphatidylethanolamine (1-18:1, 2-16:1) transport, vacuolar membrane-ER membrane (reversible) | phosphatidylethanolamine (1-18:1, 2-16:1) [endoplasmic reticulum membrane] → phosphatidylethanolamine (1-18:1, 2-16:1) [vacuolar membrane] | several | - | - | -
r_3856: phosphatidylethanolamine (1-18:1, 2-16:1) transport, vacuolar membrane-ER membrane | phosphatidylethanolamine (1-18:1, 2-16:1) [vacuolar membrane] → phosphatidylethanolamine (1-18:1, 2-16:1) [endoplasmic reticulum membrane] | several | - | - | -
r_3743: phosphatidylethanolamine (1-16:0, 2-18:1) transport, ER membrane-lipid particle | phosphatidylethanolamine (1-16:0, 2-18:1) [endoplasmic reticulum membrane] → phosphatidylethanolamine (1-16:0, 2-18:1) [lipid particle] | several | - | - | -
r_3743_REV: phosphatidylethanolamine (1-16:0, 2-18:1) transport, ER membrane-lipid particle (reversible) | phosphatidylethanolamine (1-16:0, 2-18:1) [lipid particle] → phosphatidylethanolamine (1-16:0, 2-18:1) [endoplasmic reticulum membrane] | several | - | - | -
r_3889: phosphatidylethanolamine (1-16:0, 2-18:1) transport, ER membrane-cell envelope | phosphatidylethanolamine (1-16:0, 2-18:1) [endoplasmic reticulum membrane] → phosphatidylethanolamine (1-16:0, 2-18:1) [cell envelope] | several | - | DRS2 | -
r_3889_REV: phosphatidylethanolamine (1-16:0, 2-18:1) transport, ER membrane-cell envelope (reversible) | phosphatidylethanolamine (1-16:0, 2-18:1) [cell envelope] → phosphatidylethanolamine (1-16:0, 2-18:1) [endoplasmic reticulum membrane] | several | - | DRS2 | -
r_3777_REV: phosphatidylethanolamine (1-16:0, 2-18:1) transport, mitochondrial membrane-ER membrane (reversible) | phosphatidylethanolamine (1-16:0, 2-18:1) [endoplasmic reticulum membrane] → phosphatidylethanolamine (1-16:0, 2-18:1) [mitochondrial membrane] | several | - | - | -
r_3777: phosphatidylethanolamine (1-16:0, 2-18:1) transport, mitochondrial membrane-ER membrane | phosphatidylethanolamine (1-16:0, 2-18:1) [mitochondrial membrane] → phosphatidylethanolamine (1-16:0, 2-18:1) [endoplasmic reticulum membrane] | several | - | - | -
r_3825_REV: phosphatidylethanolamine (1-16:0, 2-18:1) transport, Golgi membrane-ER membrane (reversible) | phosphatidylethanolamine (1-16:0, 2-18:1) [endoplasmic reticulum membrane] → phosphatidylethanolamine (1-16:0, 2-18:1) [Golgi membrane] | several | - | DRS2 | -
r_3825: phosphatidylethanolamine (1-16:0, 2-18:1) transport, Golgi membrane-ER membrane | phosphatidylethanolamine (1-16:0, 2-18:1) [Golgi membrane] → phosphatidylethanolamine (1-16:0, 2-18:1) [endoplasmic reticulum membrane] | several | - | DRS2 | -
r_3857_REV: phosphatidylethanolamine (1-16:0, 2-18:1) transport, vacuolar membrane-ER membrane (reversible) | phosphatidylethanolamine (1-16:0, 2-18:1) [endoplasmic reticulum membrane] → phosphatidylethanolamine (1-16:0, 2-18:1) [vacuolar membrane] | several | - | - | -
r_3857: phosphatidylethanolamine (1-16:0, 2-18:1) transport, vacuolar membrane-ER membrane | phosphatidylethanolamine (1-16:0, 2-18:1) [vacuolar membrane] → phosphatidylethanolamine (1-16:0, 2-18:1) [endoplasmic reticulum membrane] | several | - | - | -
r_3744: phosphatidylethanolamine (1-16:1, 2-18:1) transport, ER membrane-lipid particle | phosphatidylethanolamine (1-16:1, 2-18:1) [endoplasmic reticulum membrane] → phosphatidylethanolamine (1-16:1, 2-18:1) [lipid particle] | several | - | - | -
r_3744_REV: phosphatidylethanolamine (1-16:1, 2-18:1) transport, ER membrane-lipid particle (reversible) | phosphatidylethanolamine (1-16:1, 2-18:1) [lipid particle] → phosphatidylethanolamine (1-16:1, 2-18:1) [endoplasmic reticulum membrane] | several | - | - | -
r_3890: phosphatidylethanolamine (1-16:1, 2-18:1) transport, ER membrane-cell envelope | phosphatidylethanolamine (1-16:1, 2-18:1) [endoplasmic reticulum membrane] → phosphatidylethanolamine (1-16:1, 2-18:1) [cell envelope] | several | - | DRS2 | -
r_3890_REV: phosphatidylethanolamine (1-16:1, 2-18:1) transport, ER membrane-cell envelope (reversible) | phosphatidylethanolamine (1-16:1, 2-18:1) [cell envelope] → phosphatidylethanolamine (1-16:1, 2-18:1) [endoplasmic reticulum membrane] | several | - | DRS2 | -
r_3778_REV: phosphatidylethanolamine (1-16:1, 2-18:1) transport, mitochondrial membrane-ER membrane (reversible) | phosphatidylethanolamine (1-16:1, 2-18:1) [endoplasmic reticulum membrane] → phosphatidylethanolamine (1-16:1, 2-18:1) [mitochondrial membrane] | several | - | - | -
r_3778: phosphatidylethanolamine (1-16:1, 2-18:1) transport, mitochondrial membrane-ER membrane | phosphatidylethanolamine (1-16:1, 2-18:1) [mitochondrial membrane] → phosphatidylethanolamine (1-16:1, 2-18:1) [endoplasmic reticulum membrane] | several | - | - | -
r_3826_REV: phosphatidylethanolamine (1-16:1, 2-18:1) transport, Golgi membrane-ER membrane (reversible) | phosphatidylethanolamine (1-16:1, 2-18:1) [endoplasmic reticulum membrane] → phosphatidylethanolamine (1-16:1, 2-18:1) [Golgi membrane] | several | - | DRS2 | -
r_3826: phosphatidylethanolamine (1-16:1, 2-18:1) transport, Golgi membrane-ER membrane | phosphatidylethanolamine (1-16:1, 2-18:1) [Golgi membrane] → phosphatidylethanolamine (1-16:1, 2-18:1) [endoplasmic reticulum membrane] | several | - | DRS2 | -
r_3858_REV: phosphatidylethanolamine (1-16:1, 2-18:1) transport, vacuolar membrane-ER membrane (reversible) | phosphatidylethanolamine (1-16:1, 2-18:1) [endoplasmic reticulum membrane] → phosphatidylethanolamine (1-16:1, 2-18:1) [vacuolar membrane] | several | - | - | -
r_3858: phosphatidylethanolamine (1-16:1, 2-18:1) transport, vacuolar membrane-ER membrane | phosphatidylethanolamine (1-16:1, 2-18:1) [vacuolar membrane] → phosphatidylethanolamine (1-16:1, 2-18:1) [endoplasmic reticulum membrane] | several | - | - | -
r_3745: phosphatidylethanolamine (1-18:0, 2-18:1) transport, ER membrane-lipid particle | phosphatidylethanolamine (1-18:0, 2-18:1) [endoplasmic reticulum membrane] → phosphatidylethanolamine (1-18:0, 2-18:1) [lipid particle] | several | - | - | -
r_3745_REV: phosphatidylethanolamine (1-18:0, 2-18:1) transport, ER membrane-lipid particle (reversible) | phosphatidylethanolamine (1-18:0, 2-18:1) [lipid particle] → phosphatidylethanolamine (1-18:0, 2-18:1) [endoplasmic reticulum membrane] | several | - | - | -
r_3891: phosphatidylethanolamine (1-18:0, 2-18:1) transport, ER membrane-cell envelope | phosphatidylethanolamine (1-18:0, 2-18:1) [endoplasmic reticulum membrane] → phosphatidylethanolamine (1-18:0, 2-18:1) [cell envelope] | several | - | DRS2 | -
r_3891_REV: phosphatidylethanolamine (1-18:0, 2-18:1) transport, ER membrane-cell envelope (reversible) | phosphatidylethanolamine (1-18:0, 2-18:1) [cell envelope] → phosphatidylethanolamine (1-18:0, 2-18:1) [endoplasmic reticulum membrane] | several | - | DRS2 | -
r_3779_REV: phosphatidylethanolamine (1-18:0, 2-18:1) transport, mitochondrial membrane-ER membrane (reversible) | phosphatidylethanolamine (1-18:0, 2-18:1) [endoplasmic reticulum membrane] → phosphatidylethanolamine (1-18:0, 2-18:1) [mitochondrial membrane] | several | - | - | -
r_3779: phosphatidylethanolamine (1-18:0, 2-18:1) transport, mitochondrial membrane-ER membrane | phosphatidylethanolamine (1-18:0, 2-18:1) [mitochondrial membrane] → phosphatidylethanolamine (1-18:0, 2-18:1) [endoplasmic reticulum membrane] | several | - | - | -
r_3827_REV: phosphatidylethanolamine (1-18:0, 2-18:1) transport, Golgi membrane-ER membrane (reversible) | phosphatidylethanolamine (1-18:0, 2-18:1) [endoplasmic reticulum membrane] → phosphatidylethanolamine (1-18:0, 2-18:1) [Golgi membrane] | several | - | DRS2 | -
r_3827: phosphatidylethanolamine (1-18:0, 2-18:1) transport, Golgi membrane-ER membrane | phosphatidylethanolamine (1-18:0, 2-18:1) [Golgi membrane] → phosphatidylethanolamine (1-18:0, 2-18:1) [endoplasmic reticulum membrane] | several | - | DRS2 | -
r_3859_REV: phosphatidylethanolamine (1-18:0, 2-18:1) transport, vacuolar membrane-ER membrane (reversible) | phosphatidylethanolamine (1-18:0, 2-18:1) [endoplasmic reticulum membrane] → phosphatidylethanolamine (1-18:0, 2-18:1) [vacuolar membrane] | several | - | - | -
r_3859: phosphatidylethanolamine (1-18:0, 2-18:1) transport, vacuolar membrane-ER membrane | phosphatidylethanolamine (1-18:0, 2-18:1) [vacuolar membrane] → phosphatidylethanolamine (1-18:0, 2-18:1) [endoplasmic reticulum membrane] | several | - | - | -
r_3746: phosphatidylethanolamine (1-18:1, 2-18:1) transport, ER membrane-lipid particle | phosphatidylethanolamine (1-18:1, 2-18:1) [endoplasmic reticulum membrane] → phosphatidylethanolamine (1-18:1, 2-18:1) [lipid particle] | several | - | - | -
r_3746_REV: phosphatidylethanolamine (1-18:1, 2-18:1) transport, ER membrane-lipid particle (reversible) | phosphatidylethanolamine (1-18:1, 2-18:1) [lipid particle] → phosphatidylethanolamine (1-18:1, 2-18:1) [endoplasmic reticulum membrane] | several | - | - | -
r_3892: phosphatidylethanolamine (1-18:1, 2-18:1) transport, ER membrane-cell envelope | phosphatidylethanolamine (1-18:1, 2-18:1) [endoplasmic reticulum membrane] → phosphatidylethanolamine (1-18:1, 2-18:1) [cell envelope] | several | - | DRS2 | -
r_3892_REV: phosphatidylethanolamine (1-18:1, 2-18:1) transport, ER membrane-cell envelope (reversible) | phosphatidylethanolamine (1-18:1, 2-18:1) [cell envelope] → phosphatidylethanolamine (1-18:1, 2-18:1) [endoplasmic reticulum membrane] | several | - | DRS2 | -
r_3780_REV: phosphatidylethanolamine (1-18:1, 2-18:1) transport, mitochondrial membrane-ER membrane (reversible) | phosphatidylethanolamine (1-18:1, 2-18:1) [endoplasmic reticulum membrane] → phosphatidylethanolamine (1-18:1, 2-18:1) [mitochondrial membrane] | several | - | - | -
r_3780: phosphatidylethanolamine (1-18:1, 2-18:1) transport, mitochondrial membrane-ER membrane | phosphatidylethanolamine (1-18:1, 2-18:1) [mitochondrial membrane] → phosphatidylethanolamine (1-18:1, 2-18:1) [endoplasmic reticulum membrane] | several | - | - | -
r_3828_REV: phosphatidylethanolamine (1-18:1, 2-18:1) transport, Golgi membrane-ER membrane (reversible) | phosphatidylethanolamine (1-18:1, 2-18:1) [endoplasmic reticulum membrane] → phosphatidylethanolamine (1-18:1, 2-18:1) [Golgi membrane] | several | - | DRS2 | -
r_3828: phosphatidylethanolamine (1-18:1, 2-18:1) transport, Golgi membrane-ER membrane | phosphatidylethanolamine (1-18:1, 2-18:1) [Golgi membrane] → phosphatidylethanolamine (1-18:1, 2-18:1) [endoplasmic reticulum membrane] | several | - | DRS2 | -
r_3860_REV: phosphatidylethanolamine (1-18:1, 2-18:1) transport, vacuolar membrane-ER membrane (reversible) | phosphatidylethanolamine (1-18:1, 2-18:1) [endoplasmic reticulum membrane] → phosphatidylethanolamine (1-18:1, 2-18:1) [vacuolar membrane] | several | - | - | -
r_3860: phosphatidylethanolamine (1-18:1, 2-18:1) transport, vacuolar membrane-ER membrane | phosphatidylethanolamine (1-18:1, 2-18:1) [vacuolar membrane] → phosphatidylethanolamine (1-18:1, 2-18:1) [endoplasmic reticulum membrane] | several | - | - | -
r_3747: 1-acylglycerophosphocholine (16:0) transport, ER membrane-lipid particle | 1-acylglycerophosphocholine (16:0) [endoplasmic reticulum membrane] → 1-acylglycerophosphocholine (16:0) [lipid particle] | several | - | - | -
r_3747_REV: 1-acylglycerophosphocholine (16:0) transport, ER membrane-lipid particle (reversible) | 1-acylglycerophosphocholine (16:0) [lipid particle] → 1-acylglycerophosphocholine (16:0) [endoplasmic reticulum membrane] | several | - | - | -
r_3748: 1-acylglycerophosphocholine (16:1) transport, ER membrane-lipid particle | 1-acylglycerophosphocholine (16:1) [endoplasmic reticulum membrane] → 1-acylglycerophosphocholine (16:1) [lipid particle] | several | - | - | -
r_3748_REV: 1-acylglycerophosphocholine (16:1) transport, ER membrane-lipid particle (reversible) | 1-acylglycerophosphocholine (16:1) [lipid particle] → 1-acylglycerophosphocholine (16:1) [endoplasmic reticulum membrane] | several | - | - | -
r_3749: 1-acylglycerophosphocholine (18:0) transport, ER membrane-lipid particle | 1-acylglycerophosphocholine (18:0) [endoplasmic reticulum membrane] → 1-acylglycerophosphocholine (18:0) [lipid particle] | several | - | - | -
r_3749_REV: 1-acylglycerophosphocholine (18:0) transport, ER membrane-lipid particle (reversible) | 1-acylglycerophosphocholine (18:0) [lipid particle] → 1-acylglycerophosphocholine (18:0) [endoplasmic reticulum membrane] | several | - | - | -
r_3750: 1-acylglycerophosphocholine (18:1) transport, ER membrane-lipid particle | 1-acylglycerophosphocholine (18:1) [endoplasmic reticulum membrane] → 1-acylglycerophosphocholine (18:1) [lipid particle] | several | - | - | -
r_3750_REV: 1-acylglycerophosphocholine (18:1) transport, ER membrane-lipid particle (reversible) | 1-acylglycerophosphocholine (18:1) [lipid particle] → 1-acylglycerophosphocholine (18:1) [endoplasmic reticulum membrane] | several | - | - | -
r_3751: 1-acylglycerophosphoethanolamine (16:0) transport, ER membrane-lipid particle | 1-acylglycerophosphoethanolamine (16:0) [endoplasmic reticulum membrane] → 1-acylglycerophosphoethanolamine (16:0) [lipid particle] | several | - | - | -
r_3751_REV: 1-acylglycerophosphoethanolamine (16:0) transport, ER membrane-lipid particle (reversible) | 1-acylglycerophosphoethanolamine (16:0) [lipid particle] → 1-acylglycerophosphoethanolamine (16:0) [endoplasmic reticulum membrane] | several | - | - | -
r_3752: 1-acylglycerophosphoethanolamine (16:1) transport, ER membrane-lipid particle | 1-acylglycerophosphoethanolamine (16:1) [endoplasmic reticulum membrane] → 1-acylglycerophosphoethanolamine (16:1) [lipid particle] | several | - | - | -
r_3752_REV: 1-acylglycerophosphoethanolamine (16:1) transport, ER membrane-lipid particle (reversible) | 1-acylglycerophosphoethanolamine (16:1) [lipid particle] → 1-acylglycerophosphoethanolamine (16:1) [endoplasmic reticulum membrane] | several | - | - | -
r_3753: 1-acylglycerophosphoethanolamine (18:0) transport, ER membrane-lipid particle | 1-acylglycerophosphoethanolamine (18:0) [endoplasmic reticulum membrane] → 1-acylglycerophosphoethanolamine (18:0) [lipid particle] | several | - | - | -
r_3753_REV: 1-acylglycerophosphoethanolamine (18:0) transport, ER membrane-lipid particle (reversible) | 1-acylglycerophosphoethanolamine (18:0) [lipid particle] → 1-acylglycerophosphoethanolamine (18:0) [endoplasmic reticulum membrane] | several | - | - | -
r_3754: 1-acylglycerophosphoethanolamine (18:1) transport, ER membrane-lipid particle | 1-acylglycerophosphoethanolamine (18:1) [endoplasmic reticulum membrane] → 1-acylglycerophosphoethanolamine (18:1) [lipid particle] | several | - | - | -
r_3754_REV: 1-acylglycerophosphoethanolamine (18:1) transport, ER membrane-lipid particle (reversible) | 1-acylglycerophosphoethanolamine (18:1) [lipid particle] → 1-acylglycerophosphoethanolamine (18:1) [endoplasmic reticulum membrane] | several | - | - | -
r_4047: protein pseudoreaction | 0.527012 Ala-tRNA(Ala) + 0.184592 Arg-tRNA(Arg) + 0.11682 Asn-tRNA(Asn) + 0.341731 Asp-tRNA(Asp) + 0.00758126 Cys-tRNA(Cys) + 0.12107 Gln-tRNA(Gln) + 0.34667 Glu-tRNA(Glu) + 0.333575 Gly-tRNA(Gly) + 0.0761572 His-tRNA(His) + 0.22135 Ile-tRNA(Ile) + 0.340467 Leu-tRNA(Leu) + 0.328751 Lys-tRNA(Lys) + 0.0582379 Met-tRNA(Met) + 0.153808 Phe-tRNA(Phe) + 0.189187 Pro-tRNA(Pro) + 0.212964 Ser-tRNA(Ser) + 0.219857 Thr-tRNA(Thr) + 0.0326224 Trp-tRNA(Trp) + 0.117165 Tyr-tRNA(Tyr) + 0.30394 Val-tRNA(Val) → 0.527012 tRNA(Ala) + 0.184592 tRNA(Arg) + 0.11682 tRNA(Asn) + 0.341731 tRNA(Asp) + 0.00758126 tRNA(Cys) + 0.12107 tRNA(Gln) + 0.34667 tRNA(Glu) + 0.333575 tRNA(Gly) + 0.0761572 tRNA(His) + 0.22135 tRNA(Ile) + 0.340467 tRNA(Leu) + 0.328751 tRNA(Lys) + 0.0582379 tRNA(Met) + 0.153808 tRNA(Phe) + 0.189187 tRNA(Pro) + 0.212964 tRNA(Ser) + 0.219857 tRNA(Thr) + 0.0326224 tRNA(Trp) + 0.117165 tRNA(Tyr) + 0.30394 tRNA(Val) + protein | cytoplasm | - | - | -
r_4239_REV: L-arginyl-tRNA(Arg):protein arginyltransferase (reversible) | H+ + tRNA(Arg) + L-Arginyl-protein → Arg-tRNA(Arg) + Protein | cytoplasm | 2.3.2.8 | ATE1 | -
r_4239: L-arginyl-tRNA(Arg):protein arginyltransferase | Arg-tRNA(Arg) + Protein → H+ + tRNA(Arg) + L-Arginyl-protein | cytoplasm | 2.3.2.8 | ATE1 | -
r_4153: (R)-Acetoin:NAD+ oxidoreductase | (R)-acetoin + NAD → H+ + NADH + diacetyl | cytoplasm | 1.1.1.303 | KLLA0_F00506g | -
r_4153_REV: (R)-Acetoin:NAD+ oxidoreductase (reversible) | H+ + NADH + diacetyl → (R)-acetoin + NAD | cytoplasm | 1.1.1.303 | KLLA0_F00506g | -
r_4614: (R)-acetoin transport | (R)-acetoin [cytoplasm] + H+ [cytoplasm] → H+ [nucleus] + (R)-acetoin [nucleus] | several | - | - | -
r_4154: Probable diacetyl reductase [(R)-acetoin forming] 2 (EC 1.1.1.303) | NAD [nucleus] + (R)-acetoin [nucleus] → H+ [cytoplasm] + diacetyl [nucleus] + NADH [nucleus] | several | 1.1.1.303 | KLLA0_F00506g | -
r_4154_REV: Probable diacetyl reductase [(R)-acetoin forming] 2 (EC 1.1.1.303) (reversible) | H+ [cytoplasm] + diacetyl [nucleus] + NADH [nucleus] → NAD [nucleus] + (R)-acetoin [nucleus] | several | 1.1.1.303 | KLLA0_F00506g | -
r_4614_REV: (R)-acetoin transport (reversible) | H+ [nucleus] + (R)-acetoin [nucleus] → (R)-acetoin [cytoplasm] + H+ [cytoplasm] | several | - | - | -
r_4157: ADP-ribose 1''-phosphate phosphatase (EC 3.1.3.84) (EC 3.2.2.-) ([Protein ADP-ribosylglutamate] hydrolase) | H2O + ADP-D-ribose 1''-phosphate → phosphate + ADP-ribose | cytoplasm | 3.1.3.84, 3.2.2.- | YMR087W | -
r_4160: ADP-ribose pyrophosphatase (EC 3.6.1.13) (ADP-ribose diphosphatase) (ADP-ribose phosphohydrolase) (Adenosine diphosphoribose pyrophosphatase) (ADPR-PPase) | H2O + ADP-ribose → AMP + 2 H+ + D-ribofuranose 5-phosphate | cytoplasm | 3.6.1.13 | YSA1 | -
r_4160_REV: ADP-ribose pyrophosphatase (EC 3.6.1.13) (ADP-ribose diphosphatase) (ADP-ribose phosphohydrolase) (Adenosine diphosphoribose pyrophosphatase) (ADPR-PPase) (reversible) | AMP + 2 H+ + D-ribofuranose 5-phosphate → H2O + ADP-ribose | cytoplasm | 3.6.1.13 | YSA1 | -
r_4603: ADP-ribose transport | ADP-ribose [cytoplasm] → ADP-ribose [nucleus] | several | - | - | -
r_4603_REV: ADP-ribose transport (reversible) | ADP-ribose [nucleus] → ADP-ribose [cytoplasm] | several | - | - | -
r_4157_REV: ADP-ribose 1''-phosphate phosphatase (EC 3.1.3.84) (EC 3.2.2.-) ([Protein ADP-ribosylglutamate] hydrolase) (reversible) | phosphate + ADP-ribose → H2O + ADP-D-ribose 1''-phosphate | cytoplasm | 3.1.3.84, 3.2.2.- | YMR087W | -
r_4174: Probable ATP-dependent permease | cholesterol [endoplasmic reticulum] → cholesterol [endoplasmic reticulum membrane] | several | - | ADP1 | -
r_4174_REV: Probable ATP-dependent permease (reversible) | cholesterol [endoplasmic reticulum membrane] → cholesterol [endoplasmic reticulum] | several | - | ADP1 | -
r_4175: Putative aryl-alcohol dehydrogenase AAD3 (EC 1.1.1.-) | NAD + 3-chlorobenzyl alcohol → H+ + NADH + 3-chlorobenzaldehyde | cytoplasm | 1.1.1.- | AAD4 or AAD10 or AAD14 or KLLA0_F19360g | -
r_4175_REV: Putative aryl-alcohol dehydrogenase AAD3 (EC 1.1.1.-) (reversible) | H+ + NADH + 3-chlorobenzaldehyde → NAD + 3-chlorobenzyl alcohol | cytoplasm | 1.1.1.- | AAD4 or AAD10 or AAD14 or KLLA0_F19360g | -
r_4176: Putative aryl-alcohol dehydrogenase AAD3 (EC 1.1.1.-) | NAD + 3-hydroxybenzyl alcohol → H+ + NADH + 3-hydroxybenzaldehyde | cytoplasm | 1.1.1.- | AAD4 or AAD10 or AAD14 or KLLA0_F19360g | -
r_4176_REV: Putative aryl-alcohol dehydrogenase AAD3 (EC 1.1.1.-) (reversible) | H+ + NADH + 3-hydroxybenzaldehyde → NAD + 3-hydroxybenzyl alcohol | cytoplasm | 1.1.1.- | AAD4 or AAD10 or AAD14 or KLLA0_F19360g | -
r_4177: Putative aryl-alcohol dehydrogenase AAD3 (EC 1.1.1.-) | NAD + 3-methylbenzyl alcohol → H+ + NADH + 3-methylbenzaldehyde | cytoplasm | 1.1.1.- | AAD4 or AAD10 or AAD14 or KLLA0_F19360g | -
r_4177_REV: Putative aryl-alcohol dehydrogenase AAD3 (EC 1.1.1.-) (reversible) | H+ + NADH + 3-methylbenzaldehyde → NAD + 3-methylbenzyl alcohol | cytoplasm | 1.1.1.- | AAD4 or AAD10 or AAD14 or KLLA0_F19360g | -
r_4178: Putative aryl-alcohol dehydrogenase AAD3 (EC 1.1.1.-) | NAD + 4-isopropylbenzyl alcohol → H+ + NADH + p-cumic aldehyde | cytoplasm | 1.1.1.- | AAD4 or AAD10 or AAD14 or KLLA0_F19360g | -
r_4178_REV: Putative aryl-alcohol dehydrogenase AAD3 (EC 1.1.1.-) (reversible) | H+ + NADH + p-cumic aldehyde → NAD + 4-isopropylbenzyl alcohol | cytoplasm | 1.1.1.- | AAD4 or AAD10 or AAD14 or KLLA0_F19360g | -
r_4179: Putative aryl-alcohol dehydrogenase AAD3 (EC 1.1.1.-) | NAD + 4-methylbenzyl alcohol → H+ + NADH + 4-methylbenzaldehyde | cytoplasm | 1.1.1.- | AAD4 or AAD10 or AAD14 or KLLA0_F19360g | -
r_4179_REV: Putative aryl-alcohol dehydrogenase AAD3 (EC 1.1.1.-) (reversible) | H+ + NADH + 4-methylbenzaldehyde → NAD + 4-methylbenzyl alcohol | cytoplasm | 1.1.1.- | AAD4 or AAD10 or AAD14 or KLLA0_F19360g | -
r_4180: Benzyl alcohol:NAD+ oxidoreductase | NAD + benzyl alcohol → H+ + NADH + benzaldehyde | cytoplasm | 1.1.1.- | AAD4 or AAD10 or AAD14 or KLLA0_F19360g | -
r_4180_REV: Benzyl alcohol:NAD+ oxidoreductase (reversible) | H+ + NADH + benzaldehyde → NAD + benzyl alcohol | cytoplasm | 1.1.1.- | AAD4 or AAD10 or AAD14 or KLLA0_F19360g | -
r_4189: 4a-hydroxytetrahydrobiopterin hydro-lyase | 4a-Hydroxytetrahydrobiopterin → H2O + Dihydrobiopterin | mitochondrion | 4.2.1.96 | YHL018W | -
r_4189_REV: 4a-hydroxytetrahydrobiopterin hydro-lyase (reversible) | H2O + Dihydrobiopterin → 4a-Hydroxytetrahydrobiopterin | mitochondrion | 4.2.1.96 | YHL018W | -
r_4191: 2-Deoxy-D-glucose 6-phosphate phosphohydrolase | H2O + 2-deoxy-D-glucose 6-phosphate → phosphate + 2-deoxy-D-glucose | cytoplasm | 3.1.3.68 | DOG2 or DOG1 | -
r_4191_REV: 2-Deoxy-D-glucose 6-phosphate phosphohydrolase (reversible) | phosphate + 2-deoxy-D-glucose → H2O + 2-deoxy-D-glucose 6-phosphate | cytoplasm | 3.1.3.68 | DOG2 or DOG1 | -
r_4194: Zinc transporter YKE4 | Zn(2+) [cytoplasm] → Zn(2+) [endoplasmic reticulum] | several | - | YKE4 | -
r_4194_REV: Zinc transporter YKE4 (reversible) | Zn(2+) [endoplasmic reticulum] → Zn(2+) [cytoplasm] | several | - | YKE4 | -
r_4591_REV: Zn(2+) transport (reversible) | H+ [cytoplasm] + Zn(2+) [cytoplasm] → H+ [extracellular] + Zn(2+) [extracellular] | several | - | ZRT1 or ZRT2 | -
r_4591: Zn(2+) transport | H+ [extracellular] + Zn(2+) [extracellular] → H+ [cytoplasm] + Zn(2+) [cytoplasm] | several | - | ZRT1 or ZRT2 | -
r_4195: Zinc transporter YKE4 | Zn(2+) [mitochondrion] → Zn(2+) [vacuole] | several | - | KLLA0_F08723g or COT1 | -
r_4195_REV: Zinc transporter YKE4 (reversible) | Zn(2+) [vacuole] → Zn(2+) [mitochondrion] | several | - | KLLA0_F08723g or COT1 | -
r_4225: Broad-range acid phosphatase DET1 (EC 3.1.3.-) (Decreased ergosterol transport protein 1) | ATP [cytoplasm] + H2O [cytoplasm] + sterols [extracellular] → ADP [cytoplasm] + H+ [cytoplasm] + phosphate [cytoplasm] + sterols [cytoplasm] | several | 3.1.3.- | DET1 or KLLA0_C04477g | -
r_4225_REV: Broad-range acid phosphatase DET1 (EC 3.1.3.-) (Decreased ergosterol transport protein 1) (reversible) | ADP [cytoplasm] + H+ [cytoplasm] + phosphate [cytoplasm] + sterols [cytoplasm] → ATP [cytoplasm] + H2O [cytoplasm] + sterols [extracellular] | several | 3.1.3.- | DET1 or KLLA0_C04477g | -
r_4277: acyl-CoA:sn-glycerol-3-phosphate 1-O-acyltransferase | Acyl-CoA + 1-acyl-sn-glycerol 3-phosphate → CoA + 1,2-diacyl-sn-glycerol 3-phosphate | endoplasmic reticulum | 2.3.1.51 | ICT1 | -